Organism: Streptosporangium minutum. Proteins placed by automatic annotation (unreviewed entries).

Member: glutamate--cysteine ligase (EC 6.3.2.2). Genes: egtA (CA984_40065, A0A243QUH7)
  L-cysteine + L-glutamate + ATP = gamma-L-glutamyl-L-cysteine + ADP + phosphate + H(+) [RHEA:13285]
Member: L-histidine N(alpha)-methyltransferase (EC 2.1.1.44). Genes: egtD (CA984_40050, A0A243QS31)
  L-histidine + 3 S-adenosyl-L-methionine = hercynine + 3 S-adenosyl-L-homocysteine + 3 H(+) [RHEA:38471]
Member: gamma-glutamyl hercynylcysteine S-oxide synthase (EC 1.14.99.50). Genes: egtB (CA984_40060, A0A243QS53)
  gamma-L-glutamyl-L-cysteine + hercynine + O2 = gamma-L-glutamyl-hercynylcysteine S-oxide + H2O [RHEA:42672]
Member: gamma-glutamyl hercynylcysteine S-oxide hydrolase (EC 3.5.1.118). Genes: egtC (CA984_40055, A0A243QS28)
  gamma-L-glutamyl-hercynylcysteine S-oxide + H2O = S-(hercyn-2-yl)-L-cysteine S-oxide + L-glutamate [RHEA:42684]
Member: hercynylcysteine S-oxide lyase (EC 4.4.1.36). Genes: egtE (CA984_40045, A0A243QS39)
  S-(hercyn-2-yl)-L-cysteine S-oxide + AH2 + H(+) = ergothioneine + pyruvate + A + NH4(+) [RHEA:42688]

Pathway: ergothioneine biosynthesis (amino-acid biosynthesis) in Streptosporangium minutum.
